Glycine, serine and threonine metabolism - Macrococcoides bohemicum
KEGG pathway mboe00260
Organism: Macrococcoides bohemicum (Prokaryotes > Bacteria > Bacilli > Macrococcoides)
Derived from the reference map by orthology, which does not show that the pathway is active here.
Class: Metabolism > Amino acid metabolism

Serine is derived from 3-phospho-D-glycerate, an intermediate of glycolysis, and glycine is derived from serine. Threonine is an essential amino acid, which animals cannot synthesize. In bacteria and plants, threonine is derived from aspartate.

Threonine biosynthesis, aspartate => homoserine => threonine (module M00018, complete in this genome):
1) L-Aspartate => 4-Phospho-L-aspartate. ATP + L-Aspartate <=> ADP + 4-Phospho-L-aspartate (R00480, EC 2.7.2.4). Catalysed by aspartate kinase: HT586_06185, HT586_06665.
2) 4-Phospho-L-aspartate => L-Aspartate 4-semialdehyde. L-Aspartate 4-semialdehyde + Orthophosphate + NADP+ <=> 4-Phospho-L-aspartate + NADPH + H+ (R02291, EC 1.2.1.11). Catalysed by aspartate-semialdehyde dehydrogenase: HT586_06670.
3) L-Aspartate 4-semialdehyde <=> L-Homoserine. L-Homoserine + NAD+ <=> L-Aspartate 4-semialdehyde + NADH + H+ (R01773, EC 1.1.1.3). Catalysed by homoserine dehydrogenase: HT586_06190. Alternatively: L-Homoserine + NADP+ <=> L-Aspartate 4-semialdehyde + NADPH + H+ (R01775, EC 1.1.1.3). Catalysed by homoserine dehydrogenase: HT586_06190.
4) L-Homoserine => O-Phospho-L-homoserine. ATP + L-Homoserine <=> ADP + O-Phospho-L-homoserine (R01771, EC 2.7.1.39). Catalysed by homoserine kinase: HT586_06200.
5) O-Phospho-L-homoserine => L-Threonine. O-Phospho-L-homoserine + H2O <=> L-Threonine + Orthophosphate (R01466, EC 4.2.3.1). Catalysed by threonine synthase: HT586_06195.

Glycine cleavage system (module M00621, complete in this genome):
1) Glycine + Lipoylprotein <=> [Protein]-S8-aminomethyldihydrolipoyllysine + CO2 (R03425, EC 1.4.4.2). Catalysed by glycine cleavage system P protein (glycine dehydrogenase) subunit 1: gcvPA (HT586_07635); glycine cleavage system P protein (glycine dehydrogenase) subunit 2: gcvPB (HT586_07630).
2) [Protein]-S8-aminomethyldihydrolipoyllysine + Tetrahydrofolate <=> Dihydrolipoylprotein + 5,10-Methylenetetrahydrofolate + Ammonia (R04125, EC 2.1.2.10). Catalysed by glycine cleavage system T protein (aminomethyltransferase): gcvT (HT586_07640).
3) Dihydrolipoylprotein => Lipoylprotein. Dihydrolipoylprotein + NAD+ <=> Lipoylprotein + NADH + H+ (R03815, EC 1.8.1.4). Catalysed by dihydrolipoyl dehydrogenase: lpdA (HT586_02310), lpdA (HT586_04930).
4) From the substrate of step 2: Glycine + Tetrahydrofolate => Ammonia + 5,10-Methylenetetrahydrofolate. Glycine + Tetrahydrofolate + NAD+ <=> 5,10-Methylenetetrahydrofolate + Ammonia + CO2 + NADH + H+ (R01221, EC 1.4.1.27). Catalysed by glycine cleavage system P protein (glycine dehydrogenase) subunit 1: gcvPA; glycine cleavage system P protein (glycine dehydrogenase) subunit 2: gcvPB; dihydrolipoyl dehydrogenase: lpdA; glycine cleavage system T protein (aminomethyltransferase): gcvT; glycine cleavage system H protein: gcvH (HT586_03965).

Further reactions:
- Glycine <=> L-Serine. 5,10-Methylenetetrahydrofolate + Glycine + H2O <=> Tetrahydrofolate + L-Serine (R00945, EC 2.1.2.1). Catalysed by glycine hydroxymethyltransferase: HT586_10960.
- L-Serine => Pyruvate. L-Serine <=> Pyruvate + Ammonia (R00220, EC 4.3.1.17). Catalysed by L-serine dehydratase: sdaAB (HT586_05630), sdaAA (HT586_05635).
- L-Cystathionine <=> L-Cysteine. L-Cystathionine + H2O <=> L-Cysteine + Ammonia + 2-Oxobutanoate (R01001, EC 4.4.1.1). Catalysed by cystathionine gamma-lyase / homocysteine desulfhydrase: HT586_11100.
- L-Threonine <=> Glycine. L-Threonine <=> Glycine + Acetaldehyde (R00751, EC 4.1.2.48). Catalysed by threonine aldolase: HT586_02065.
- Glycine <=> L-2-Amino-3-oxobutanoic acid. Acetyl-CoA + Glycine <=> CoA + L-2-Amino-3-oxobutanoic acid (R00371, EC 2.3.1.29). Catalysed by glycine C-acetyltransferase: HT586_11640.
- Glycine <=> L-Allothreonine. L-Allothreonine <=> Glycine + Acetaldehyde (R06171, EC 4.1.2.48). Catalysed by threonine aldolase: HT586_02065.
- D-Glycerate => 2-Phospho-D-glycerate. D-Glycerate + ATP <=> 2-Phospho-D-glycerate + ADP (R08572, EC 2.7.1.165). Catalysed by glycerate 2-kinase: HT586_02635, HT586_03705.
- 2-Phospho-D-glycerate <=> 3-Phospho-D-glycerate (R01518, EC 5.4.2.11, 5.4.2.12). Catalysed by 2,3-bisphosphoglycerate-dependent phosphoglycerate mutase: HT586_08525; 2,3-bisphosphoglycerate-independent phosphoglycerate mutase: HT586_03905.

Modules complete in this genome:
- Threonine biosynthesis, aspartate => homoserine => threonine (M00018)
- Glycine cleavage system (M00621)
